Organism: Vibrio quintilis. Proteins placed by automatic annotation (unreviewed entries).

Sub-pathway: CoA from (R)-pantothenate
Step 1 of 5: pantothenate kinase (EC 2.7.1.33). Genes: coaA (VQ7734_03796, A0A1M7YZZ9)
  (R)-pantothenate + ATP = (R)-4'-phosphopantothenate + ADP + H(+) [RHEA:16373]
Step 3 of 5: phosphopantothenoylcysteine decarboxylase (EC 4.1.1.36); phosphopantothenate--cysteine ligase (CTP) (EC 6.3.2.5). Genes: coaBC (VQ7734_03395, A0A1M7YYG2)
  N-[(R)-4-phosphopantothenoyl]-L-cysteine + H(+) = (R)-4'-phosphopantetheine + CO2 [RHEA:16793]
  (R)-4'-phosphopantothenate + L-cysteine + CTP = N-[(R)-4-phosphopantothenoyl]-L-cysteine + CMP + diphosphate + H(+) [RHEA:19397]
Step 4 of 5: pantetheine-phosphate adenylyltransferase (EC 2.7.7.3). Genes: coaD (VQ7734_03388, A0A1M7YYB4)
  (R)-4'-phosphopantetheine + ATP + H(+) = 3'-dephospho-CoA + diphosphate [RHEA:19801]
Step 5 of 5: dephospho-CoA kinase (EC 2.7.1.24). Genes: coaE (VQ7734_01858, A0A1M7YU09)
  3'-dephospho-CoA + ATP = ADP + CoA + H(+) [RHEA:18245]

Pathway: coenzyme A biosynthesis (cofactor biosynthesis) in Vibrio quintilis.
